# Flagellar assembly - Chlamydia psittaci 6BC
KEGG pathway chp02040
Organism: Chlamydia psittaci 6BC (Prokaryotes > Bacteria > Chlamydiota > Chlamydia)
Derived from the reference map by orthology, which does not show that the pathway is active here.
Only part of this genome's gene assignments is listed here.
Class: Cellular Processes > Cell motility

Genes
CPSIT_0963: type III secretion system ATPase [K02412; EC 7.4.2.8]
sctQ (CPSIT_0043): flagellar motor switch protein FliN [K02417]
rpoN (CPSIT_1046): RNA polymerase sigma-54 factor [K03092]
